Phosphatidylethanolamine biosynthesis in Callorhinus ursinus

Class: Phospholipid metabolism. Proteins placed by automatic annotation (unreviewed entries).

Sub-pathway: phosphatidylethanolamine from CDP-diacylglycerol
Step 2 of 2: phosphatidylserine decarboxylase (EC 4.1.1.65). Genes: PISD (A0A3Q7N2C7)
  a 1,2-diacyl-sn-glycero-3-phospho-L-serine + H(+) = a 1,2-diacyl-sn-glycero-3-phosphoethanolamine + CO2 [RHEA:20828]

Sub-pathway: phosphatidylethanolamine from ethanolamine
Step 2 of 3: ethanolamine-phosphate cytidylyltransferase (EC 2.7.7.14). Genes: PCYT2 (A0A3Q7N6E7)
  phosphoethanolamine + CTP + H(+) = CDP-ethanolamine + diphosphate [RHEA:24592]
